# Biotin metabolism - Fretibacterium fastidiosum
KEGG pathway sbr00780
Organism: Fretibacterium fastidiosum (Prokaryotes > Bacteria > Synergistota > Fretibacterium)
Derived from the reference map by orthology, which does not show that the pathway is active here.
Only part of this genome's gene assignments is listed here.
Class: Metabolism > Metabolism of cofactors and vitamins

Biotin (vitamin H or vitamin B7) is the essential cofactor of biotin-dependent carboxylases, such as pyruvate carboxylase and acetyl-CoA carboxylase. Mammals cannot synthesize biotin, while in bacteria, fungi, and plants it is synthesized from pimelate thioester through different pathways. In E. coli and many organisms, pimelate thioester is derived from malonyl-ACP. The pathway starts with the methylation to malonyl-ACP methyl ester, followed by the fatty acid chain elongation cycle to form pimeloyl-ACP methyl ester, which is then demethylated to form pimeloyl-ACP. Pimeloyl-ACP is converted to biotin through the final four steps in the biotin bicyclic ring assembly, which are conserved among biotin-producing organisms. In B. subtilis, biotin is derived from pimeloyl-ACP formed by oxidative cleavage of long-chain acyl-ACPs. Some bacteria synthesize biotin from pimeloyl-CoA derived from pimelate. Biotin is covalently attached to biotin-dependent carboxylase by biotin protein ligase, also known as holocarboxylase synthase in mammals, to form an active holocarboxylase. After degradation of the biotinylated carboxylase into biocytin, it is further degraded by biotinidase to release free biotin, which is recycled in holocarboxylase synthesis. Biotin is catabolized by beta-oxidation of the valeric acid side chain or oxidation of sulfur in the heterocyclic ring.

## Reactions
- Malonyl-[acp] methyl ester => 3-Ketoglutaryl-[acp] methyl ester. Malonyl-[acp] methyl ester + Malonyl-[acyl-carrier protein] <=> 3-Ketoglutaryl-[acp] methyl ester + CO2 + Acyl-carrier protein (R10115, EC 2.3.1.179). Catalysed by 3-oxoacyl-[acyl-carrier-protein] synthase II: SY1_06730.
- 3-Ketoglutaryl-[acp] methyl ester => 3-Hydroxyglutaryl-[acp] methyl ester. 3-Ketoglutaryl-[acp] methyl ester + NADPH + H+ <=> 3-Hydroxyglutaryl-[acp] methyl ester + NADP+ (R10116, EC 1.1.1.100). Catalysed by 3-oxoacyl-[acyl-carrier protein] reductase: SY1_06100.
- Glutaryl-[acp] methyl ester => 3-Ketopimeloyl-[acp] methyl ester. Glutaryl-[acp] methyl ester + Malonyl-[acyl-carrier protein] <=> 3-Ketopimeloyl-[acp] methyl ester + CO2 + Acyl-carrier protein (R10119, EC 2.3.1.179). Catalysed by 3-oxoacyl-[acyl-carrier-protein] synthase II: SY1_06730.
- 3-Ketopimeloyl-[acp] methyl ester => 3-Hydroxypimeloyl-[acp] methyl ester. 3-Ketopimeloyl-[acp] methyl ester + NADPH + H+ <=> 3-Hydroxypimeloyl-[acp] methyl ester + NADP+ (R10120, EC 1.1.1.100). Catalysed by 3-oxoacyl-[acyl-carrier protein] reductase: SY1_06100.
- Biotin => Biotinyl-5'-AMP. ATP + Biotin <=> Diphosphate + Biotinyl-5'-AMP (R01074, EC 6.3.4.15). Catalysed by BirA family transcriptional regulator, biotin operon repressor / biotin---[acetyl-CoA-carboxylase] ligase: SY1_23560.
- Biotinyl-5'-AMP => Holo-[carboxylase]. Biotinyl-5'-AMP + Apo-[carboxylase] <=> AMP + Holo-[carboxylase] (R05145, EC 6.3.4.15). Catalysed by BirA family transcriptional regulator, biotin operon repressor / biotin---[acetyl-CoA-carboxylase] ligase: SY1_23560.
